Murein Recycling in Mesonia mobilis DSM 19841
Subsystem of EMBL GEMs Mesonia mobilis DSM 19841, a genome-scale metabolic model of Mesonia mobilis DSM 19841. It holds 31 reactions and 15 genes.
The model file names no subsystems; reactions are grouped by the subsystem or pathway that their identifiers have in BiGG, VMH, KEGG or MetaCyc, so a group may be only a fragment of its pathway.

1. D-alanine-D-alanine dipeptidase, EC 3.4.13.22
   D-Alanyl-D-alanine + H2O → 2 D-Alanine  (cytosol)
   Genes: WP_036243066.1

2. L-alanyl-gamma-L-glutamate peptidase, EC 3.4.13.18
   L-alanine-L-glutamate + H2O → L-Alanine + L-Glutamate  (cytosol)
   Genes: IE046_RS06365

3. Murein D,D-endopeptidase (murein4px4px4p) (periplasm)
   H2O + Three disacharide linked murein units (tetrapeptide crosslinked tetrapeptide (A2pm->D-ala) & tetrapeptide corsslinked tetrapeptide (A2pm->D-ala)) (middle of chain) → Three disacharide linked murein units (tetrapeptide crosslinked tetrapeptide (A2pm->D-ala), one uncrosslinked tetrapaptide) (middle of chain)  (periplasm)

4. Murein lytic transglycosylase (murein4px4p4p) (periplasm)
   Three disacharide linked murein units (tetrapeptide crosslinked tetrapeptide (A2pm->D-ala), one uncrosslinked tetrapaptide) (middle of chain) → N-Acetyl-D-glucosamine(anhydrous)N-Acetylmuramyl-tetrapeptide + Two disacharide linked murein units, tetrapeptide corsslinked tetrapeptide (A2pm->D-ala) (middle of chain)  (periplasm)
   Genes: IE046_RS11320 or IE046_RS11705

5. N-Acetyl-D-glucosamine(anhydrous)N-Acetylmuramyl-tetrapeptide amidase (periplasm)
   N-Acetyl-D-glucosamine(anhydrous)N-Acetylmuramyl-tetrapeptide + H2O → L-alanine-D-glutamate-meso-2,6-diaminoheptanedioate-D-alanine + N-Acetyl-D-glucosamine(anhydrous)N-Acetylmuramic acid  (periplasm)
   Genes: IE046_RS04520

6. Tetrapeptide (LalaDgluMdapDala) transport via ABC system (periplasm)
   ATP [cytosol] + H2O [cytosol] + L-alanine-D-glutamate-meso-2,6-diaminoheptanedioate-D-alanine [periplasm] → L-alanine-D-glutamate-meso-2,6-diaminoheptanedioate-D-alanine [cytosol] + ADP [cytosol] + H+ [cytosol] + Phosphate [cytosol]

7. Tetrapeptide L,D-carboxypeptidase
   L-alanine-D-glutamate-meso-2,6-diaminoheptanedioate-D-alanine + H2O → L-alanine-D-glutamate-meso-2,6-diaminoheptanedioate + D-Alanine  (cytosol)
   Genes: IE046_RS00775

8. UDP-N-acetylmuramate:L-alanyl-gamma-D-glutamyl-meso-diaminopimelate ligase
   L-alanine-D-glutamate-meso-2,6-diaminoheptanedioate + ATP + UDP-N-acetylmuramate → ADP + H+ + Phosphate + UDP-N-acetylmuramoyl-L-alanyl-D-gamma-glutamyl-meso-2,6-diaminopimelate  (cytosol)
   Genes: IE046_RS13165

9. UDP-N-acetylmuramate:L-alanyl-gamma-D-glutamyl-meso-diaminopimelate-D-alanine ligase
   L-alanine-D-glutamate-meso-2,6-diaminoheptanedioate-D-alanine + ATP + UDP-N-acetylmuramate → ADP + H+ + Phosphate + UDP-N-acetylmuramoyl-L-alanyl-D-gamma-glutamyl-meso-2,6-diaminopimelate-D-alanine  (cytosol)
   Genes: IE046_RS13165

10. UDP-N-acetylmuramoyl-L-alanyl-D-gamma-glutamyl-meso-2,6-diaminopimelate-D-alanine L,D-carboxypeptidase
   H2O + UDP-N-acetylmuramoyl-L-alanyl-D-gamma-glutamyl-meso-2,6-diaminopimelate-D-alanine → D-Alanine + UDP-N-acetylmuramoyl-L-alanyl-D-gamma-glutamyl-meso-2,6-diaminopimelate  (cytosol)
   Genes: IE046_RS00775

11. GlcNAc-anhMurNAc transport in via proton symport (periplasm)
   N-Acetyl-D-glucosamine(anhydrous)N-Acetylmuramic acid [periplasm] + H+ [periplasm] → N-Acetyl-D-glucosamine(anhydrous)N-Acetylmuramic acid [cytosol] + H+ [cytosol]

12. N-Acetyl-D-glucosamine(anhydrous)N-Acetylmuramyl beta -1,4-N-acetylglucosaminidase
   N-Acetyl-D-glucosamine(anhydrous)N-Acetylmuramic acid + H2O → N-Acetyl-D-glucosamine + 1,6-anhydrous-N-Acetylmuramate  (cytosol)
   Genes: IE046_RS04550

13. N-acetylglucosamine kinase, EC 2.7.1.59
   N-Acetyl-D-glucosamine + ATP → N-Acetyl-D-glucosamine 6-phosphate + ADP + H+  (cytosol)

14. 1,6-anhydrous-N-Acetylmuramate kinase
   1,6-anhydrous-N-Acetylmuramate + ATP + H2O → N-acetylmuramate 6-phosphate + ADP + H+  (cytosol)
   Genes: IE046_RS09325

15. GlcNAc-anhMurNAc tetrapeptide transport in via proton symport (periplasm)
   N-Acetyl-D-glucosamine(anhydrous)N-Acetylmuramyl-tetrapeptide [periplasm] + H+ [periplasm] → N-Acetyl-D-glucosamine(anhydrous)N-Acetylmuramyl-tetrapeptide [cytosol] + H+ [cytosol]

16. N-Acetyl-D-glucosamine(anhydrous)N-Acetylmuramyl-tetrapeptide amidase
   N-Acetyl-D-glucosamine(anhydrous)N-Acetylmuramyl-tetrapeptide + H2O → L-alanine-D-glutamate-meso-2,6-diaminoheptanedioate-D-alanine + N-Acetyl-D-glucosamine(anhydrous)N-Acetylmuramic acid  (cytosol)
   Genes: IE046_RS04520

17. N-Acetyl-D-glucosamine(anhydrous)N-Acetylmuramyl-tetrapeptide L,D-carboxypeptidase
   N-Acetyl-D-glucosamine(anhydrous)N-Acetylmuramyl-tetrapeptide + H2O → D-Alanine + N-Acetyl-D-glucosamine(anhydrous)N-Acetylmuramyl-tripeptide  (cytosol)
   Genes: IE046_RS00775

18. N-Acetyl-D-glucosamine(anhydrous)N-Acetylmuramyl-tripeptide amidase
   N-Acetyl-D-glucosamine(anhydrous)N-Acetylmuramyl-tripeptide + H2O → L-alanine-D-glutamate-meso-2,6-diaminoheptanedioate + N-Acetyl-D-glucosamine(anhydrous)N-Acetylmuramic acid  (cytosol)
   Genes: IE046_RS04520

19. N-Acetyl-D-glucosamine(anhydrous)N-Acetylmuramyl-tripeptide beta -1,4-N-acetylglucosaminidase
   N-Acetyl-D-glucosamine(anhydrous)N-Acetylmuramyl-tripeptide + H2O → N-Acetyl-D-glucosamine + 1,6-anhydrous-N-Acetylmuramyl-tripeptide  (cytosol)
   Genes: IE046_RS04550

20. Anhydrous-N-Acetylmuramyl-tripeptide amidase
   1,6-anhydrous-N-Acetylmuramyl-tripeptide + H2O → L-alanine-D-glutamate-meso-2,6-diaminoheptanedioate + 1,6-anhydrous-N-Acetylmuramate  (cytosol)
   Genes: IE046_RS04520

21. N-Acetyl-D-glucosamine(anhydrous)N-Acetylmuramyl-tetrapeptide beta -1,4-N-acetylglucosaminidase
   N-Acetyl-D-glucosamine(anhydrous)N-Acetylmuramyl-tetrapeptide + H2O → N-Acetyl-D-glucosamine + 1,6-anhydrous-N-Acetylmuramyl-tetrapeptide  (cytosol)
   Genes: IE046_RS04550

22. Anhydrous-N-Acetylmuramyl-tetrapeptide amidase
   1,6-anhydrous-N-Acetylmuramyl-tetrapeptide + H2O → L-alanine-D-glutamate-meso-2,6-diaminoheptanedioate-D-alanine + 1,6-anhydrous-N-Acetylmuramate  (cytosol)
   Genes: IE046_RS04520

23. Anhydrous-N-Acetylmuramyl-tetrapeptide L,D-carboxypeptidase
   1,6-anhydrous-N-Acetylmuramyl-tetrapeptide + H2O → D-Alanine + 1,6-anhydrous-N-Acetylmuramyl-tripeptide  (cytosol)
   Genes: IE046_RS00775

24. Murein D,D-endopeptidase (murein4px4p) (periplasm)
   H2O + Two disacharide linked murein units, tetrapeptide corsslinked tetrapeptide (A2pm->D-ala) (middle of chain) → Two linked disacharide tetrapeptide murein units (uncrosslinked, middle of chain)  (periplasm)

25. Murein lytic transglycosylase (murein4p4p) (periplasm)
   Two linked disacharide tetrapeptide murein units (uncrosslinked, middle of chain) → 2 N-Acetyl-D-glucosamine(anhydrous)N-Acetylmuramyl-tetrapeptide  (periplasm)
   Genes: IE046_RS11320 or IE046_RS11705

26. Murein L,D-endopeptidase (murein3px3p) (periplasm)
   H2O + Two disacharide linked murein units, tripeptide crosslinked tripeptide (A2pm->A2pm) (middle of chain) → Two linked disacharide tripeptide murein units (uncrosslinked, middle of chain)  (periplasm)
   Genes: IE046_RS03885 or IE046_RS06290 or IE046_RS08290 or IE046_RS11600 or IE046_RS11335 or IE046_RS01810

27. Murein lytic transglycosylase (murein3p3p) (periplasm)
   Two linked disacharide tripeptide murein units (uncrosslinked, middle of chain) → 2 N-Acetyl-D-glucosamine(anhydrous)N-Acetylmuramyl-tripeptide  (periplasm)
   Genes: IE046_RS11320 or IE046_RS11705

28. N-Acetyl-D-glucosamine(anhydrous)N-Acetylmuramyl-tripeptide amidase (periplasm)
   N-Acetyl-D-glucosamine(anhydrous)N-Acetylmuramyl-tripeptide + H2O → L-alanine-D-glutamate-meso-2,6-diaminoheptanedioate + N-Acetyl-D-glucosamine(anhydrous)N-Acetylmuramic acid  (periplasm)
   Genes: IE046_RS04520

29. Tripeptide (LalaDgluMdap) transport via ABC system (periplasm)
   ATP [cytosol] + H2O [cytosol] + L-alanine-D-glutamate-meso-2,6-diaminoheptanedioate [periplasm] → L-alanine-D-glutamate-meso-2,6-diaminoheptanedioate [cytosol] + ADP [cytosol] + H+ [cytosol] + Phosphate [cytosol]

30. Murein L,D-endopeptidase (murein5px3p) (periplasm)
   H2O + Two disacharide linked murein units, pentapeptide corsslinked tripeptide (A2pm->A2pm) (middle of chain) → Two linked disacharide pentapeptide and tripeptide murein units (uncrosslinked, middle of chain)  (periplasm)
   Genes: IE046_RS03885 or IE046_RS06290 or IE046_RS08290 or IE046_RS11600 or IE046_RS11335 or IE046_RS01810

31. Murein lytic transglycosylase (murein4p3p) (periplasm)
   Two linked disacharide tetrapeptide and tripeptide murein units (uncrosslinked, middle of chain) → N-Acetyl-D-glucosamine(anhydrous)N-Acetylmuramyl-tripeptide + N-Acetyl-D-glucosamine(anhydrous)N-Acetylmuramyl-tetrapeptide  (periplasm)
   Genes: IE046_RS11320 or IE046_RS11705

Genes: IE046_RS00775, IE046_RS04520, IE046_RS04550, WP_036243066.1, IE046_RS09325, IE046_RS06365, IE046_RS03885, IE046_RS06290, IE046_RS08290, IE046_RS11600, IE046_RS11335, IE046_RS01810, IE046_RS11320, IE046_RS11705, IE046_RS13165